Pathway: Cell cycle - Empidonax traillii (willow flycatcher)
KEGG pathway etl04110
Organism: Empidonax traillii (willow flycatcher) (Eukaryotes > Animals > Birds > Passeriformes)
Genes are placed on KEGG's reference pathway by orthology. The organism may not use every step.
Class: Cellular Processes > Cell growth and death

[Interactions and regulation (reference wiring, genes placed by orthology)]
* GSK3B inhibits CCND1 group (CCND1, CCND2, 114067504 [CCND3], 114071008 [CCND3]) by phosphorylation.
* The complex of RBL1 + E2F5/E2F4 + TFDP1/TFDP2 represses expression of MYC.
* MYC inhibits ZBTB17.
* ZBTB17 induces expression of 114057891 [CDKN2B].
* 114057891 [CDKN2B] inhibits the complex of CDK6 + CCND1 group.
* The complex of CDK6 + CCND1 group inhibits RBL1/RBL2/114071728 [RBL2] and RB1 by phosphorylation.
* RBL1/RBL2/114071728 [RBL2] dissociates from the complex of TFDP1/TFDP2 + E2F5/E2F4.
* RB1 dissociates from the complex of TFDP1/TFDP2 + E2F1/E2F2/E2F3.
* The complex of TFDP1/TFDP2 + E2F1/E2F2/E2F3 induces expression of CCNE2/CCNE1.
* SMAD2/114067837 [SMAD2]/114065087 [SMAD3] induces expression of 114057891 [CDKN2B] and CDKN1A.
* SMAD2/114067837 [SMAD2]/114065087 [SMAD3] represses expression of MYC.
* CDKN1A inhibits the complex of CDK6 + CCND1 group, the complex of CDK2 + CCNE2/CCNE1 and the complex of CDK2 + CCNA1/CCNA2.
* The complex of CDK2 + CCNE2/CCNE1 inhibits 114071520 [CDKN1B]/114065039 [CDKN1C] and RB1 by phosphorylation.
* 114071520 [CDKN1B]/114065039 [CDKN1C] binds the complex of CDK6 + CCND1 group.
* 114071520 [CDKN1B]/114065039 [CDKN1C] inhibits the complex of CDK2 + CCNA1/CCNA2.
* The complex of CDK2 + CCNA1/CCNA2 inhibits CDC6, RB1, E2F1/E2F2/E2F3 and FZR1 by phosphorylation.
* TGFB2/TGFB3 indirectly activates SMAD2/114067837 [SMAD2]/114065087 [SMAD3].
* The complex of SKP1/CUL1/RBX1 + SKP2 inhibits 114071520 [CDKN1B]/114065039 [CDKN1C] and CDKN1A by ubiquitination.
* MDM2 inhibits RB1.
* ATM/ATR activates CHEK1/CHEK2 by phosphorylation.
* CHEK1/CHEK2 inhibits CDC25A and 114057135 [CDC25B] by phosphorylation.
* CDC25A activates CDK6, CDK2 and CDK1 by dephosphorylation.
* 114057135 [CDC25B] activates CDK1 by dephosphorylation.
* TTK activates MAD1L1 by phosphorylation.
* MAD1L1 activates MAD2L1/MAD2L2.
* CDKN2C inhibits the complex of CDK6 + CCND1 group.
* GADD45A/GADD45G/114072120 [GADD45] activates 114072510 [PCNA].
* GADD45A/GADD45G/114072120 [GADD45] inhibits CCNB2/CCNB3.
* 114072510 [PCNA] inhibits the complex of CDK6 + CCND1 group.
* SFN inhibits CCNB2/CCNB3.
* YWHAZ group (YWHAZ, YWHAQ, YWHAB, YWHAE, YWHAH, YWHAG) binds 114057135 [CDC25B].
* The complex of BUB1B + MAD2L1/MAD2L2 inhibits ANAPC1 group (ANAPC1, ANAPC2, CDC27, ANAPC4, ANAPC5, CDC16, ANAPC7, CDC23, ANAPC10, ANAPC11, CDC26, ANAPC13, ANAPC15, ANAPC16).
* The complex of CDC20 + ANAPC1 group inhibits PTTG1 by ubiquitination.
* The complex of CDC20 + ANAPC1 group indirectly activates the complex of FZR1 + ANAPC1 group.
* PTTG1 inhibits ESPL1.
* ESPL1 inhibits the complex of SMC3 + STAG1/STAG2/114059540 [STAG1_2] + RAD21/RAD21L1 + SMC1B.
* The complex of FZR1 + ANAPC1 group inhibits PLK1 by ubiquitination.
* PLK1 activates 114057135 [CDC25B] by phosphorylation.
* The complex of CDK7 + CCNH activates CDK1 and CDK2 by phosphorylation.
* The complex of CDK1 + CCNA1/CCNA2 phosphorylates RB1.
* The complex of CDK1 + CCNB2/CCNB3 activates PLK1 by phosphorylation.
* The complex of SKP1/CUL1/RBX1 + SKP2 inhibits the complex of CDK2 + CCNE2/CCNE1 by ubiquitination.
* ABL1 binds RB1.
* HDAC2/HDAC1/114073235 [HDAC1_2] binds RB1.
* WEE1/114056191 [WEE1] inhibits CDK1 by phosphorylation.
* CDKN1A indirectly inhibits FBXO5.
* The complex of FBXO5 + ANAPC1 group inhibits FZR1.
* CDC14B/CDC14A activates the complex of FZR1 + ANAPC1 group by dephosphorylation.

[Genes]
* CDK1 (114063899): cyclin-dependent kinase 1 isoform X1 [K02087; EC 2.7.11.22, 2.7.11.23]
* CDK6 (114062117): cyclin-dependent kinase 6 [K02091; EC 2.7.11.22]
* BUB1 (114068851): checkpoint serine/threonine-protein kinase [K02178; EC 2.7.11.1]
* CDK7 (114056801): cyclin-dependent kinase 7 [K02202; EC 2.7.11.22, 2.7.11.23]
* CDK2 (114070800): cyclin-dependent kinase 2 [K02206; EC 2.7.11.22]
* MCM5 (114055440): DNA replication licensing factor MCM5 [K02209; EC 5.6.2.3]
* MCM4 (114060613): DNA replication licensing factor MCM4 [K02212; EC 5.6.2.3]
* CDC6 (114070870): cell division control protein 6 [K02213]
* CDC7 (114060865): cell division control protein 7 [K02214; EC 2.7.11.1]
* CHEK1 (114064599): serine/threonine-protein kinase Chk1 [K02216; EC 2.7.11.1]
* ESPL1 (114070102): separase [K02365; EC 3.4.22.49]
* MAD2L1 (114059021): mitotic spindle assembly checkpoint protein MAD2 [K02537]
* MCM2 (114056982): DNA replication licensing factor MCM2 [K02540; EC 5.6.2.3]
* MCM3 (114070767): DNA replication licensing factor MCM3 [K02541; EC 5.6.2.3]
* MCM6 (114057687): DNA replication licensing factor MCM6 [K02542; EC 5.6.2.3]
* ORC1 (114062720): origin recognition complex subunit 1 [K02603]
* ORC2 (114055709): origin recognition complex subunit 2 [K02604]
* ORC3 (114066613): origin recognition complex subunit 3 [K02605]
* ORC4 (114070949): origin recognition complex subunit 4 [K02606]
* ORC5 (114059581): origin recognition complex subunit 5 [K02607]
* ORC6 (114060390): origin recognition complex subunit 6 [K02608]
* GSK3B (114055112): glycogen synthase kinase-3 beta isoform X1 [K03083; EC 2.7.11.26]
* SKP1 (114063912): S-phase kinase-associated protein 1 [K03094]
* CUL1 (114063866): cullin-1 [K03347]
* ANAPC1 (114068848): anaphase-promoting complex subunit 1 [K03348]
* ANAPC2 (114069739): anaphase-promoting complex subunit 2 [K03349]
* CDC27 (114066943): anaphase-promoting complex subunit 3 [K03350]
* ANAPC4 (114057290): anaphase-promoting complex subunit 4 [K03351]
* ANAPC5 (114054947): anaphase-promoting complex subunit 5 [K03352]
* CDC16 (114069306): anaphase-promoting complex subunit 6 [K03353]
* ANAPC7 (114055003): anaphase-promoting complex subunit 7 [K03354]
* CDC23 (114067146): anaphase-promoting complex subunit 8 [K03355]
* ANAPC10 (114068541): anaphase-promoting complex subunit 10 [K03357]
* ANAPC11 (114060356): anaphase-promoting complex subunit 11 [K03358]
* CDC26 (114068758): anaphase-promoting complex subunit 12 [K03359]
* CDC20 (114066174): cell division cycle 20, cofactor of APC complex [K03363]
* FZR1 (114070552): cell division cycle 20-like protein 1, cofactor of APC complex [K03364]
* PPP2R1A (114072490): serine/threonine-protein phosphatase 2A regulatory subunit A [K03456]
* RBX1 (114058064): E3 ubiquitin-protein ligase RBX1 [K03868; EC 2.3.2.32]
* SKP2 (114055031): F-box and leucine-rich repeat protein 1 (S-phase kinase-associated protein 2) [K03875]
* MYC (114055794): Myc proto-oncogene protein [K04377]
* PPP2CA (114063911): serine\/threonine-protein phosphatase 2A catalytic subunit alpha isoform [K04382; EC 3.1.3.16]
* PPP2CB (114069590): serine\/threonine-protein phosphatase 2A catalytic subunit beta isoform [K04382; EC 3.1.3.16]
* GADD45A (114061072): growth arrest and DNA damage-inducible protein GADD45 alpha [K04402]
* GADD45G (114061921): growth arrest and DNA damage-inducible protein GADD45 gamma [K04402]
* 114072120: growth arrest and DNA damage-inducible protein GADD45 beta-like [K04402]
* CREBBP (114057019): CREB-binding protein isoform X1 [K04498; EC 2.3.1.48]
* EP300 (114058048): histone acetyltransferase p300 [K04498; EC 2.3.1.48]
* SMAD2 (114058469): mothers against decapentaplegic homolog 2 [K04500]
* 114067837: mothers against decapentaplegic homolog 2 [K04500]
* CCND1 (114067926): G1/S-specific cyclin-D1 isoform X1 [K04503]
* RBL1 (114059725): retinoblastoma-like protein 1 [K04681]
* E2F5 (114065900): transcription factor E2F4/5 [K04682]
* E2F4 (114069547): transcription factor E2F4/5 [K04682]
* TFDP1 (114057862): transcription factor Dp-1 [K04683]
* 114057891: cyclin-dependent kinase 4 inhibitor B-like [K04685]
* ATM (114066109): serine-protein kinase ATM isoform X1 [K04728; EC 2.7.11.1]
* 114072510: LOW QUALITY PROTEIN: proliferating cell nuclear antigen-like [K04802]
* 114057135: M-phase inducer phosphatase 2 [K05866; EC 3.1.3.48]
* HDAC2 (114062801): histone deacetylase 1/2 [K06067; EC 3.5.1.98]
* HDAC1 (114069713): histone deacetylase 1/2 [K06067; EC 3.5.1.98]
* 114073235: histone deacetylase 1/2 [K06067; EC 3.5.1.98]
* RB1 (114060928): retinoblastoma-associated protein [K06618]
* ABL1 (114073812): abelson tyrosine-protein kinase 1 [K06619; EC 2.7.10.2]
* E2F3 (114065736): transcription factor E2F3 [K06620]
* CDKN2C (114062544): cyclin-dependent kinase inhibitor 2C [K06622]
* 114071520: cyclin-dependent kinase inhibitor 1B-like [K06624]
* CDKN1A (114064409): cyclin-dependent kinase inhibitor 1 [K06625]
* CCNE2 (114060091): G1/S-specific cyclin-E2 isoform X1 [K06626]
* CCNE1 (114063486): G1/S-specific cyclin-E1 isoform X1 [K06626]
* CCNA1 (114060979): cyclin-A [K06627]
* CCNA2 (114067388): cyclin-A [K06627]
* CDC45 (114061815): cell division control protein 45 [K06628]
* DBF4 (114065108): protein DBF4 [K06629]
* 114067376: protein DBF4 [K06629]
* YWHAE (114060459): 14-3-3 protein epsilon [K06630]
* PLK1 (114061457): polo-like kinase 1 [K06631; EC 2.7.11.21]
* 114056191: wee1-like protein kinase [K06632; EC 2.7.11.1]
* WEE1 (114057821): wee1-like protein kinase [K06632; EC 2.7.11.1]
* CCNH (114073772): cyclin H [K06634]
* PTTG1 (114061855): securin [K06635]
* SMC1B (114070057): structural maintenance of chromosome 1 [K06636]
* BUB1B (114067937): mitotic checkpoint serine/threonine-protein kinase BUB1 beta [K06637; EC 2.7.11.1]
* CDC14B (114055238): cell division cycle 14 [K06639; EC 3.1.3.16, 3.1.3.48]
* CDC14A (114061665): cell division cycle 14 [K06639; EC 3.1.3.16, 3.1.3.48]
* ATR (114069637): serine/threonine-protein kinase ATR [K06640; EC 2.7.11.1]
* CHEK2 (114061540): serine/threonine-protein kinase Chk2 isoform X1 [K06641; EC 2.7.11.1]
* PRKDC (114060600): DNA-dependent protein kinase catalytic subunit [K06642; EC 2.7.11.1]
* MDM2 (114062165): E3 ubiquitin-protein ligase Mdm2 isoform X1 [K06643; EC 2.3.2.27]
* SFN (114068068): 14-3-3 protein sigma [K06644]
* CDC25A (114069284): M-phase inducer phosphatase 1 [K06645; EC 3.1.3.48]
* SMC3 (114058407): structural maintenance of chromosome 3 (chondroitin sulfate proteoglycan 6) [K06669]
* RAD21 (114057982): cohesin complex subunit SCC1 [K06670]
* RAD21L1 (114062960): double-strand-break repair protein rad21-like protein 1 isoform X1 [K06670]
* STAG1 (114054824): cohesin complex subunit SA-1/2 [K06671]
* 114059540: cohesin complex subunit SA-1/2 [K06671]
* STAG2 (114064781): cohesin complex subunit SA-1/2 [K06671]
* NIPBL (114055027): cohesin loading factor subunit SCC2 [K06672]
* 114059198: cohesin loading factor subunit SCC2 [K06672]
* MAD1L1 (114054777): mitotic spindle assembly checkpoint protein MAD1 [K06679]
* TTK (114067171): serine/threonine-protein kinase TTK/MPS1 [K08866; EC 2.7.12.1]
* E2F2 (114068404): transcription factor E2F2 [K09389]
* TFDP2 (114069639): transcription factor Dp-2 [K09392]
* 114065039: cyclin-dependent kinase inhibitor 1C [K09993]
* CCND2 (114067087): G1/S-specific cyclin-D2 [K10151]
* 114067504: G1/S-specific cyclin-D3-like isoform X1 [K10152]
* 114071008: G1/S-specific cyclin-D3-like [K10152]
* FBXO5 (114068033): F-box protein 5 [K10292]
* ZBTB17 (114072460): zinc finger and BTB domain-containing protein 17 [K10500]
* CDT1 (114060562): chromatin licensing and DNA replication factor 1 [K10727]
* ATRX (114063991): transcriptional regulator ATRX [K10779]
* MAU2 (114071042): MAternally affected uncoordination [K11266]
* PDS5A (114059739): sister chromatid cohesion protein PDS5 [K11267]
* PDS5B (114069728): sister chromatid cohesion protein PDS5 [K11267]
* ESCO1 (114056509): N-acetyltransferase [K11268; EC 2.3.1.-]
* ESCO2 (114072138): N-acetyltransferase [K11268; EC 2.3.1.-]
* DDX11 (114062783): chromosome transmission fidelity protein 1 [K11273; EC 5.6.2.7]
* HDAC8 (114068297): histone deacetylase 8 [K11405; EC 3.5.1.98]
* KNL1 (114067930): protein CASC5 [K11542]
* NDC80 (114058731): kinetochore protein NDC80 [K11547]
* SGO1 (114069091): shugoshin-like 1 [K11580]
* PPP2R5A (114060883): serine/threonine-protein phosphatase 2A regulatory subunit B' [K11584]
* PPP2R5C (114062307): serine/threonine-protein phosphatase 2A regulatory subunit B' [K11584]
* PPP2R5D (114066758): serine/threonine-protein phosphatase 2A regulatory subunit B' [K11584]
* PPP2R5E (114069186): serine/threonine-protein phosphatase 2A regulatory subunit B' [K11584]
* ANAPC13 (114054810): anaphase-promoting complex subunit 13 [K12456]
* TGFB2 (114064354): transforming growth factor beta-2 [K13376]
* TGFB3 (114056022): transforming growth factor beta-3 [K13377]
* MAD2L2 (114056903): mitotic spindle assembly checkpoint protein MAD2B [K13728]
* YWHAZ (114057328): 14-3-3 protein beta/theta/zeta [K16197]
* YWHAQ (114058977): 14-3-3 protein beta/theta/zeta [K16197]
* YWHAB (114064727): 14-3-3 protein beta/theta/zeta [K16197]
* YWHAH (114056648): 14-3-3 protein gamma/eta [K16198]
* YWHAG (114056708): 14-3-3 protein gamma/eta [K16198]
* RBL2 (114055169): retinoblastoma-like protein 2 [K16332]
* 114071728: retinoblastoma-like protein 2 [K16332]
* E2F1 (114057267): transcription factor E2F1 [K17454]
* CCNB2 (114056383): G2/mitotic-specific cyclin-B2 [K21770]
* CCNB3 (114068305): G2/mitotic-specific cyclin-B3 [K21771]
* TRIP13 (114063814): pachytene checkpoint protein 2 [K22399]
* 114065087: mothers against decapentaplegic homolog 3 [K23605]
* WAPL (114064672): wings apart-like protein [K25163]
* ANAPC15 (114059634): anaphase-promoting complex subunit 15 [K25228]
* ANAPC16 (114067919): anaphase-promoting complex subunit 16 [K25229]
* MAD2L1BP (114059336): MAD2L1-binding protein [K26093]
* MTBP (114057983): Mdm2-binding protein [K26116]
* TICRR (114058029): Treslin [K26117]
